glycine betaine biosynthesis III (plants)

Organism: Phyllostachys edulis
Source: MosobambooCyc enzyme list, placed on PMN pathways by enzyme name (computationally predicted pathway/genome database)

Steps:
1. choline + dioxygen + 2 reduced ferredoxin [iron-sulfur] cluster + 2 H+ => betaine aldehyde hydrate + H2O + 2 oxidized ferredoxin [iron-sulfur] cluster (EC 1.14.15.7; RXN1F-357)
   enzyme: choline monooxygenase, encoded by PH02Gene17712, PH02Gene05400, PH02Gene09721, PH02Gene51348, PH02Gene51273, PH02Gene51363
2. betaine aldehyde hydrate <=> betaine aldehyde + H2O (RXN-6268; spontaneous)
3. betaine aldehyde + NAD+ + H2O => 2 H+ + glycine betaine + NADH (EC 1.2.1.8; BADH-RXN)
   enzyme: betaine aldehyde dehydrogenase, encoded by PH02Gene34172, PH02Gene24358, PH02Gene29721, PH02Gene03981, PH02Gene40214

Genes (11): PH02Gene17712, PH02Gene05400, PH02Gene09721, PH02Gene51348, PH02Gene51273, PH02Gene51363, PH02Gene34172, PH02Gene24358, PH02Gene29721, PH02Gene03981, PH02Gene40214

Identifier: PWY1F-353
Synonyms: glycine betaine biosynthesis
Pathway class: Betaine Biosynthesis
Linked pathways: choline -> choline biosynthesis I
Evidence in the reference record: computational

Summary (from the reference record of this pathway):
General background Glycine betaine (N,N,N-trimethylglycine) is a very efficient osmolyte found in a wide range of bacteria and plants, where it is accumulated at high cytoplasmic concentrations in response to osmotic stress, to act as an osmoprotectant. In addition to its osmoprotectant activity, glycine betaine is also a potent protectant against mutagenic compounds [PMID 12730887, 15802867] and radiation-induced damage [PMID 12841603]. Glycine betaine can either be taken up directly from the environment, or synthesized. A common biosynthesis pathway for glycine betaine is from choline, utilizing a two-step pathway with betaine aldehyde as intermediate. This pathway is conserved in bacteria and plants, but shows divergence in the enzymes involved. Gram-negative bacteria, Gram-positive bacteria and higher plants all use a betaine aldehyde dehydrogenase (EC 1.2.1.8) to catalyze the conversion of betaine aldehyde to glycine betaine. The choline-to-betaine aldehyde reaction, however, is divergent: Gram-negative bacteria such as E. coli, Pseudomonas aeruginosa, and Synorhizobium meliloti utilize a choline dehydrogenase (EC 1.1.99.1) (see glycine betaine biosynthesis I (Gram-negative bacteria)), Gram-positive bacteria, such as Bacillus subtilis, use an alcohol dehydrogenase (EC 1.1.1.1) (see glycine betaine biosynthesis II (Gram-positive bacteria)), while high plants use a choline monooxygenase (EC 1.14.15.7) (this pathway). Certain Gram-positive bacteria, such as Arthrobacter pascens and Arthrobacter globiformis, as well as the fungus Cylindrocarpon didymun, use yet another enzyme to catalyze this conversion: they use a soluble choline oxidase that catalyzes both steps (see choline degradation II). There exists at least one more variation for the synthesis of glycine betaine, which is found in several halotolerant bacteria. The pathway was found in Halorhodospira halochloris (previously known as Ectothiorhodospira halochloris) and several other organisms, which synthesize glycine betaine from glycine through a series of methylation reactions [PMID 10896953] (see glycine betaine biosynthesis IV (from glycine)). However, since methylation reactions are among the most energy-consuming processes in nature (the regeneration of one active methyl group of S-adenosylmethionine costs the cell 12 ATP equivalents), it is not surprising that this pathway is less common. About this pathway Glycine betain biosynthesis in plants differs from that in bacteria and animal. Plants convert choline to betaine aldehyde by the activity of choline monooxygenase, a Rieske type iron-sulfur-containing enzyme, whereas bacteria and animals catalyze this reaction utilizing either choline dehydrogenase or choline oxidase. The two enzymes of this pathway have been characterized in plants including spinach and sugar beet. Arabidopsis is generally considered a non-glycine betaine accumulating plant [PMID 12192001], yet data suggests the endogenous glycine betaine level can be induced by cold acclimation and water stress [PMID 11378169].
